Mismatch repair - Neogale vison (American mink)
KEGG pathway nvs03430
Organism: Neogale vison (American mink) (Eukaryotes > Animals > Mammals > Carnivora)
Projected from a reference pathway through KEGG orthologs, so not all of it need apply to this organism.
Class: Genetic Information Processing > Replication and repair

DNA mismatch repair (MMR) is a highly conserved biological pathway that plays a key role in maintaining genomic stability. MMR corrects DNA mismatches generated during DNA replication, thereby preventing mutations from becoming permanent in dividing cells. MMR also suppresses homologous recombination and was recently shown to play a role in DNA damage signaling. Defects in MMR are associated with genome-wide instability, predisposition to certain types of cancer including HNPCC, resistance to certain chemotherapeutic agents, and abnormalities in meiosis and sterility in mammalian systems. The Escherichia coli MMR pathway has been extensively studied and is well characterized. In E. coli, the mismatch-activated MutS-MutL-ATP complex licenses MutH to incise the nearest unmethylated GATC sequence. UvrD and an exonuclease generate a gap. This gap is filled by pol III and DNA ligase. The GATC sites are then methylated by Dam. Several human MMR proteins have been identified based on their homology to E. coli MMR proteins. These include human homologs of MutS and MutL. Although E. coli MutS and MutL proteins are homodimers, human MutS and MutL homologs are heterodimers. The role of hemimethylated dGATC sites as a signal for strand discrimination is not conserved from E. coli to human. Human MMR is presumed to be nick-directed in vivo, and is thought to discriminate daughter and template strands using a strand-specific nick.

Genes:
* POLD1 (122911786): DNA polymerase delta catalytic subunit isoform X1 [K02327; EC 2.7.7.7]
* POLD2 (122904675): DNA polymerase delta subunit 2 [K02328]
* SSBP1 (122905145): single-stranded DNA-binding protein, mitochondrial [K03111]
* POLD3 (122912586): DNA polymerase delta subunit 3 isoform X1 [K03504]
* POLD4 (122913180): DNA polymerase delta subunit 4 [K03505]
* PCNA (122916241): proliferating cell nuclear antigen [K04802]
* RPA1 (122906340): replication protein A 70 kDa DNA-binding subunit [K07466]
* MLH1 (122909088): DNA mismatch repair protein MLH1 [K08734]
* MSH2 (122916459): DNA mismatch repair protein MSH2 [K08735]
* MSH3 (122918073): DNA mismatch repair protein MSH3 [K08736]
* MSH6 (122916461): DNA mismatch repair protein MSH6 [K08737]
* MLH3 (122894174): DNA mismatch repair protein MLH3 [K08739]
* RPA2 (122899642): replication protein A 32 kDa subunit [K10739]
* RPA3 (122904855): replication protein A 14 kDa subunit [K10740]
* RPA4 (122897338): LOW QUALITY PROTEIN: replication protein A 30 kDa subunit [K10741]
* EXO1 (122918520): exonuclease 1 isoform X1 [K10746; EC 3.1.-.-]
* LIG1 (122911887): DNA ligase 1 [K10747; EC 6.5.1.1, 6.5.1.6, 6.5.1.7]
* RFC1 (122889400): replication factor C subunit 1 [K10754]
* RFC2 (122896187): replication factor C subunit 2 isoform X1 [K10755]
* RFC4 (122908787): replication factor C subunit 4 [K10755]
* RFC5 (122903381): replication factor C subunit 5 [K10756]
* RFC3 (122907018): replication factor C subunit 3 [K10756]
* PMS2 (122895964): DNA mismatch repair protein PMS2 [K10858]
